Set: KEGG_PROTEIN_TRANSPORT_PROTEIN_SEC61_SUBUNIT_GAMMA_AND_RELATED_PROTEINS
Species: Populus trichocarpa
Database: PlantGSEA
Description: protein transport protein SEC61 subunit gamma and related proteins

Genes (4):
- Potri.001G329400
- Potri.012G098400
- Potri.015G097300
- Potri.T042800
